Pathway: mRNA surveillance pathway - Anopheles funestus (African malaria mosquito)
KEGG pathway afun03015
Organism: Anopheles funestus (African malaria mosquito) (Eukaryotes > Animals > Insects > Diptera)
The steps and any description are KEGG's general ones. This genome's genes are matched to them by orthology.
Class: Genetic Information Processing > Translation

## Interactions and regulation (reference wiring, genes placed by orthology)
* Cbp80 binds Cbp20 and Upf1.
* Cpsf5 binds Cpsf6.
* The complex of Fip1 + Cpsf73 + CPSF2 + CPSF1 + Clp binds the complex of Wdr33 + Wdr82 + flw/Pp1-87B + Ssu72.
* 125765919 [NXF] binds Nxt1.
* Sym binds the complex of CstF50 + 125763182 [CSTF2]/125768477 [CSTF2] + su(f).
* Hrb27C/msi/Rbp6 binds pAbp/125767334 [PABPC].
* eRF1 binds the complex of Upf1 + 125765992 [UPF2]/125771870 [UPF2].
* The complex of Upf1 + 125765992 [UPF2]/125771870 [UPF2] binds eRF3.
* eRF3 binds pAbp/125767334 [PABPC].
* nonC binds mts group (mts, tws, wdb, Pp2A-29B, 125764292 [PPP2R3], 125768472 [PPP2R3], 125763422 [PPP2R5]).
* nonC activates Upf1 by phosphorylation and binding.
* mts group binds Smg5 and Smg6.
* Smg5 binds Upf1.
* Smg6 binds Upf1.
* HBS1 binds pelo.

## Genes
* Cbp80 (125760706): nuclear cap-binding protein subunit 1 [K12882]
* Cbp20 (125765171): nuclear cap-binding protein subunit 2 [K12883]
* tsu (125772073): RNA-binding protein 8A [K12876]
* mago (125772409): protein mago nashi [K12877]
* 125764856: eukaryotic initiation factor 4A-III [K13025; EC 5.6.2.7]
* Bin1 (125764795): histone deacetylase complex subunit SAP18 [K14324]
* Pnn (125762495): pinin [K13114]
* RnpS1 (125766608): RNA-binding protein with serine-rich domain 1-A [K14325]
* Ref1 (125771573): THO complex subunit 4 [K12881]
* Dbp80 (125775070): DEAD-box helicase Dbp80 [K18655; EC 5.6.2.7]
* Gle1 (125768365): mRNA export factor Gle1 [K18723]
* 125765919: nuclear RNA export factor 1-like [K14284]
* Nxt1 (125762899): NTF2-related export protein [K14285]
* 125762669: ATP-dependent RNA helicase WM6 [K12812; EC 5.6.2.7]
* 125763945: ATP-dependent RNA helicase WM6-like [K12812; EC 5.6.2.7]
* Pym (125769307): partner of Y14 and mago [K14294]
* mRNA-cap (125768853): mRNA-capping enzyme [K13917; EC 2.7.7.50, 3.6.1.74]
* Rnmt (125760653): mRNA cap guanine-N7 methyltransferase [K00565; EC 2.1.1.56]
* 125774863: RNA-binding protein cabeza-like isoform X1 [K13098]
* 125761664: TAR DNA-binding protein 43-like [K23600]
* Pabp2 (125768914): polyadenylate-binding protein 2 [K14396]
* Cpsf5 (125768622): cleavage and polyadenylation specificity factor subunit 5 [K14397]
* Cpsf6 (125768843): cleavage and polyadenylation specificity factor subunit 6 isoform X1 [K14398]
* hrg (125775058): poly(A) polymerase type 3 [K14376; EC 2.7.7.19]
* cbc (125767283): protein CLP1 homolog [K14399; EC 2.7.1.78]
* CPSF1 (125768760): cleavage and polyadenylation specificity factor subunit 1 [K14401]
* CPSF2 (125764071): probable cleavage and polyadenylation specificity factor subunit 2 [K14402]
* Cpsf73 (125761524): cleavage and polyadenylation specificity factor 73 [K14403; EC 3.1.27.-]
* Clp (125774720): cleavage and polyadenylation specificity factor subunit 4 [K14404]
* Fip1 (125764582): pre-mRNA 3'-end-processing factor FIP1 [K14405]
* Wdr33 (125763048): pre-mRNA 3' end processing protein WDR33 [K15542]
* Wdr82 (125760538): WD repeat-containing protein 82 [K14962]
* flw (125760570): serine/threonine-protein phosphatase PP1-beta catalytic subunit isoform X1 [K06269; EC 3.1.3.16]
* Pp1-87B (125769112): serine/threonine-protein phosphatase alpha-2 isoform isoform X1 [K06269; EC 3.1.3.16]
* Ssu72 (125767508): RNA polymerase II subunit A C-terminal domain phosphatase SSU72 [K15544; EC 3.1.3.16]
* CstF50 (125764333): cleavage stimulation factor subunit 1 [K14406]
* 125763182: cleavage stimulation factor subunit 2-like [K14407]
* 125768477: cleavage stimulation factor subunit 2 tau variant-like [K14407]
* su(f) (125762383): protein suppressor of forked [K14408]
* Sym (125765858): symplekin [K06100]
* Hrb27C (125760913): heterogeneous nuclear ribonucleoprotein 27C [K14411]
* msi (125766407): RNA-binding protein Musashi homolog 2 isoform X1 [K14411]
* Rbp6 (125767667): RNA-binding protein Musashi homolog Rbp6 isoform X1 [K14411]
* pAbp (125767326): polyadenylate-binding protein 4-like isoform X1 [K13126]
* 125767334: polyadenylate-binding protein 1-A [K13126]
* eRF1 (125767769): eukaryotic peptide chain release factor subunit 1 [K03265]
* eRF3 (125763440): eukaryotic peptide chain release factor GTP-binding subunit ERF3A [K03267]
* Upf1 (125765901): regulator of nonsense transcripts 1 homolog [K14326; EC 5.6.2.5, 5.6.2.3]
* 125765992: regulator of nonsense transcripts 2-like isoform X1 [K14327]
* 125771870: regulator of nonsense transcripts 2-like [K14327]
* nonC (125761446): serine/threonine-protein kinase Smg1 [K08873; EC 2.7.11.1]
* Smg5 (125762146): nonsense-mediated mRNA decay factor SMG5 [K11125]
* Smg6 (125772359): telomerase-binding protein EST1A isoform X1 [K11124; EC 3.1.-.-]
* mts (125766657): serine/threonine-protein phosphatase PP2A [K04382; EC 3.1.3.16]
* Pp2A-29B (125761932): serine/threonine-protein phosphatase PP2A 65 kDa regulatory subunit isoform X1 [K03456]
* tws (125761091): serine/threonine-protein phosphatase 2A 55 kDa regulatory subunit B alpha isoform isoform X1 [K04354]
* 125764292: uncharacterized protein LOC125764292 isoform X1 [K11583]
* 125768472: serine/threonine-protein phosphatase 2A regulatory subunit B'' subunit gamma-like isoform X1 [K11583]
* wdb (125760557): serine/threonine-protein phosphatase 2A 56 kDa regulatory subunit epsilon isoform [K11584]
* 125763422: serine/threonine-protein phosphatase 2A 56 kDa regulatory subunit gamma isoform-like [K11584]
* HBS1 (125764653): protein HBS1 [K14416]
* pelo (125764061): protein pelota [K06965]
